Aliivibrio_sp__A21_bc65__testmultiplegenomes_RAST_fbamodel_SEED_model (TheMEMOLab/SalmonMicrobialGenomeAtlas_SMGA): Alanine, aspartate and glutamate metabolism
Organism: Aliivibrio sp.
20 reactions and 27 genes.
The model file names no subsystems; reactions are grouped by the subsystem or pathway that their identifiers have in BiGG, VMH, KEGG or MetaCyc, so a group may be only a fragment of its pathway.

- L-Alanine + Glyoxalate ⇌ Pyruvate + Glycine in the cytosol_0. L-Alanine:glyoxylate aminotransferase (EC 2.6.1.44), encoded by Aliivibrio_sp._A21_bc65__testmultiplegenomes.RAST.CDS.1854.
- 2-Oxoglutarate + L-Alanine ⇌ Pyruvate + L-Glutamate in the cytosol_0. L-Alanine:2-oxoglutarate aminotransferase (EC 2.6.1.2), encoded by Aliivibrio_sp._A21_bc65__testmultiplegenomes.RAST.CDS.327.
- H2O + NAD + L-Alanine ⇌ NADH + NH3 + Pyruvate + H+ in the cytosol_0. L-Alanine:NAD+ oxidoreductase (deaminating) (EC 1.4.1.1), encoded by Aliivibrio_sp._A21_bc65__testmultiplegenomes.RAST.CDS.1244.
- L-Glutamine + D-fructose-6-phosphate ⇌ L-Glutamate + D-Glucosamine phosphate in the cytosol_0. L glutamine D fructose 6 phosphate isomerase deaminating (EC 2.6.1.16), encoded by Aliivibrio_sp._A21_bc65__testmultiplegenomes.RAST.CDS.2443.
- H2O + NAD + L-Glutamate ⇌ NADH + NH3 + 2-Oxoglutarate + H+ in the cytosol_0. L-Glutamate:NAD+ oxidoreductase (deaminating) (EC 1.4.1.2, 1.4.1.3, 1.4.1.4), encoded by Aliivibrio_sp._A21_bc65__testmultiplegenomes.RAST.CDS.798.
- H2O + NADP + L-Glutamate ⇌ NADPH + NH3 + 2-Oxoglutarate + H+ in the cytosol_0. L-Glutamate:NADP+ oxidoreductase (deaminating) (EC 1.4.1.3, 1.4.1.4), encoded by (Aliivibrio_sp._A21_bc65__testmultiplegenomes.RAST.CDS.986 or Aliivibrio_sp._A21_bc65__testmultiplegenomes.RAST.CDS.2689 or Aliivibrio_sp._A21_bc65__testmultiplegenomes.RAST.CDS.515) or Aliivibrio_sp._A21_bc65__testmultiplegenomes.RAST.CDS.2688.
- 2-Oxoglutarate + L-Aspartate ⇌ L-Glutamate + Oxaloacetate in the cytosol_0. L-Aspartate:2-oxoglutarate aminotransferase (EC 2.6.1.1), encoded by Aliivibrio_sp._A21_bc65__testmultiplegenomes.RAST.CDS.3519 or (Aliivibrio_sp._A21_bc65__testmultiplegenomes.RAST.CDS.4130 or Aliivibrio_sp._A21_bc65__testmultiplegenomes.RAST.CDS.573).
- ATP + NH3 + L-Glutamate → ADP + Phosphate + L-Glutamine + H+ in the cytosol_0. L-Glutamate:ammonia ligase (ADP-forming) (EC 6.3.1.2), encoded by Aliivibrio_sp._A21_bc65__testmultiplegenomes.RAST.CDS.2151.
- H2O + ATP + L-Aspartate + L-Glutamine → PPi + AMP + L-Glutamate + 2 H+ + L-Asparagine in the cytosol_0. L-aspartate:L-glutamine amido-ligase (AMP-forming) (EC 6.3.5.4), encoded by Aliivibrio_sp._A21_bc65__testmultiplegenomes.RAST.CDS.1350.
- L-Glutamate + H+ → CO2 + GABA in the cytosol_0. L glutamate 1 carboxy lyase 4 aminobutanoate forming (EC 4.1.1.15), encoded by Aliivibrio_sp._A21_bc65__testmultiplegenomes.RAST.CDS.1080 or Aliivibrio_sp._A21_bc65__testmultiplegenomes.RAST.CDS.1255.
- NADP + 2 L-Glutamate ⇌ NADPH + 2-Oxoglutarate + L-Glutamine + H+ in the cytosol_0. L-Glutamate:NADP+ oxidoreductase (transaminating) (EC 1.4.1.13), encoded by Aliivibrio_sp._A21_bc65__testmultiplegenomes.RAST.CDS.2688 and (Aliivibrio_sp._A21_bc65__testmultiplegenomes.RAST.CDS.515 or Aliivibrio_sp._A21_bc65__testmultiplegenomes.RAST.CDS.2689 or Aliivibrio_sp._A21_bc65__testmultiplegenomes.RAST.CDS.986).
- H2O + L-Glutamine → NH3 + L-Glutamate in the cytosol_0. L-Glutamine amidohydrolase (EC 3.5.1.2, 3.5.1.38, 6.3.5.4), encoded by Aliivibrio_sp._A21_bc65__testmultiplegenomes.RAST.CDS.1749 or Aliivibrio_sp._A21_bc65__testmultiplegenomes.RAST.CDS.1683 or Aliivibrio_sp._A21_bc65__testmultiplegenomes.RAST.CDS.1684.
- 2 H2O + NADP + 1-Pyrroline-5-carboxylate ⇌ NADPH + L-Glutamate + H+ in the cytosol_0. S 1 pyrroline 5 carboxylate NADP plus oxidoreductase (EC 1.5.1.12), encoded by Aliivibrio_sp._A21_bc65__testmultiplegenomes.RAST.CDS.3478.
- H2O + L-Asparagine → NH3 + L-Aspartate in the cytosol_0. L-Asparagine amidohydrolase (EC 3.5.1.1, 3.5.1.38), encoded by Aliivibrio_sp._A21_bc65__testmultiplegenomes.RAST.CDS.403.
- H2O + O2 + L-Aspartate → NH3 + H2O2 + Oxaloacetate in the cytosol_0. L-Aspartic acid:oxygen oxidoreductase (deaminating) (EC 1.4.3.16, 1.4.3.2), encoded by Aliivibrio_sp._A21_bc65__testmultiplegenomes.RAST.CDS.2719.
- L-Aspartate ⇌ D-Aspartate in the cytosol_0. aspartate racemase (EC 5.1.1.13), encoded by Aliivibrio_sp._A21_bc65__testmultiplegenomes.RAST.CDS.507.
- ATP + L-Aspartate + Citrulline → PPi + AMP + 2 H+ + L-Argininosuccinate in the cytosol_0. L-Citrulline:L-aspartate ligase (AMP-forming) (EC 6.3.4.5), encoded by Aliivibrio_sp._A21_bc65__testmultiplegenomes.RAST.CDS.2504.
- L-Argininosuccinate ⇌ L-Arginine + Fumarate in the cytosol_0. 2 Nomega L argininosuccinate arginine lyase fumarate forming (EC 4.3.2.1), encoded by Aliivibrio_sp._A21_bc65__testmultiplegenomes.RAST.CDS.2505.
- L-Aspartate ⇌ NH3 + Fumarate in the cytosol_0. L-Aspartate ammonia-lyase (EC 3.5.1.38, 4.3.1.1), encoded by Aliivibrio_sp._A21_bc65__testmultiplegenomes.RAST.CDS.2454.
- H2O + 2 ATP + CO2 + NH3 → 2 ADP + Phosphate + 3 H+ + Carbamoylphosphate in the cytosol_0. Carbon dioxide ammonia ligase ADP forming carbamate phosphorylating (EC 6.3.4.16, 6.3.4.16-), encoded by Aliivibrio_sp._A21_bc65__testmultiplegenomes.RAST.CDS.2736.